One subsystem of AGORA2 Rhodococcus equi 103S, a genome-scale metabolic model of Rhodococcus equi 103S, version 2.01: 3 reactions and 4 genes.

reaction | equation | compartment | EC | gene rule | PMID
limonene-1,2-epoxide hydrolase | H2O + Limonene oxide ⇌ Limonene-1,2-diol | cytosol | - | WP_005516871.1 or REQ_RS22280 | -
cis-2-Methyl-5-isopropylhexa-2,5-dienal dehydrogenase | cis-2-Methyl-5-isopropylhexa-2,5-dienal + H2O + NAD+ ⇌ cis-2-Methyl-5-isopropylhexa-2,5-dienoic acid + 2 H+ + NADH | cytosol | - | WP_005515987.1 or REQ_RS02160 | -
trans-2-Methyl-5-isopropylhexa-2,5-dienal dehydrogenase | H2O + NAD+ + trans-2-Methyl-5-isopropylhexa-2,5-dienal ⇌ 2 H+ + NADH + trans-2-Methyl-5-isopropylhexa-2,5-dienoic acid | cytosol | - | WP_005515987.1 or REQ_RS02160 | -

Genes: WP_005516871.1, REQ_RS22280, WP_005515987.1, REQ_RS02160

Subsystem: Limonene and pinene degradation